Organism: Rattus norvegicus (translated from human by orthology)

Regulation collected from pathway and interaction resources:
- A0A0G2JSI8 regulates transcription of [this gene product] [HTRIdb; PMID 20610535]

Target: Gon4l
Identifier: A0A0G2K0W6